Two-component system - Paenibacillus konkukensis
KEGG pathway pkp02020
Organism: Paenibacillus konkukensis (Prokaryotes > Bacteria > Bacilli > Paenibacillus)
Genes are placed on KEGG's reference pathway by orthology. The organism may not use every step.
Class: Environmental Information Processing > Signal transduction

Interactions and regulation (reference wiring, genes placed by orthology)
* Key: -> activation, -| inhibition, => induced expression, =| repressed expression, --- binding, -+- dissociation, ..> indirect effect, -/- lost interaction, ... state change.
* Orthophosphate is linked to phoR_7 (relation type not given)
* phoR_7 -> phoP_3/phoP_5 (phosphorylation)
* phoP_3/phoP_5 => phoB
* degS_2 -> degU_4 (phosphorylation)
* Potassium cation -> kdpD
* Bacitracin/Ramoplanin A2/Vancomycin is linked to liaS_2 (relation type not given)
* liaS_2 -> liaR_1 (phosphorylation)
* liaR_1 => liaS_2; liaR_1
* desK -> degU_5 (phosphorylation)
* degU_5 => des_3
* Oxygen is linked to srrB (relation type not given)
* srrB -> srrA_1/srrA_3/srrA_4 (phosphorylation)
* srrA_1/srrA_3/srrA_4 => ctaA
* yycG_2 -> yycF_3 (phosphorylation)
* Nitrogen is linked to kinE_5 (relation type not given)
* mprA_1/arlR_2 => mprA_1/arlR_2
* the complex of cheA + mcpA_1 group (mcpA_1, mcpB_1, mcpA_2, mcpC_1, mcpB_2, hemAT, mcpB_3, yoaH, mcpB_4, mcpB_5, mcpA_5, mcpB_6, mcpA_6, mcpA_7, mcpB_7) + cheW -> cheY_2/cheY_3/cheY_5; cheB (phosphorylation)
* cheB -| mcpA_1 group (demethylation)
* cheR2 -> mcpA_1 group (methylation)
* phoR_3 -> phoP_1/walR_2 (phosphorylation)
* phoP_1/walR_2 => vanY/vanYB; vanW_2
* arlS_1/arlS_2 -> arlR_3 (phosphorylation)
* kinA_2 group (kinA_2, kinE_1, kinE_2, kinE_3) -> spo0F (phosphorylation)
* kinA_3/kinE_7 -> spo0F (phosphorylation)
* kinE_6 -> spo0F; spo0A (phosphorylation)
* Succinate/Fumarate is linked to dcuS (relation type not given)
* dcuS -> dcuR (phosphorylation)
* dcuR => dctA
* yiaO/dctP -> dcuS
* L-Glutamine is linked to glnK (relation type not given)
* glnK -> cheY_4 (phosphorylation)
* cheY_4 => glsA
* ypdA_1 group (ypdA_1, ypdA_2, ypdA_3, ypdA_4, yehU_2, yehU_3, ypdA_5, yehU_5, ypdA_7, ypdA_8, yehU_6, ypdA_9, ypdA_10, yehU_8, ypdA_11, ypdA_12, yehU_10, ypdA_13, yehU_12, ypdA_14, ypdA_15, ypdA_16, ypdA_17, yehU_14, ypdA_18, ypdA_19, yehU_15, yehU_16, yehU_17, ypdA_20, yehU_19, yehU_20, yehU_21, yehU_22, ypdA_22, SK3146_00223 [yesM], SK3146_00292 [yesM], SK3146_00329 [yesM], SK3146_00436 [yesM], SK3146_01608 [yesM], SK3146_01882 [yesM], SK3146_02705 [yesM], SK3146_02823 [yesM], SK3146_04429 [yesM], SK3146_05089 [yesM], SK3146_05377 [yesM]) -> yesS_3 group (yesS_3, yesS_5, cheY_1, melR_3, degU_3, melR_4, yesS_34, yesS_38, yesS_41, uvrY, yesS_51, araC_14, yesS_52, narL, SK3146_00222 [yesN], SK3146_00291 [yesN], SK3146_00571 [yesN], SK3146_00708 [yesN], SK3146_00747 [yesN], SK3146_01199 [yesN], SK3146_01257 [yesN], SK3146_01336 [yesN], SK3146_01619 [yesN], SK3146_01825 [yesN], SK3146_01841 [yesN], SK3146_01863 [yesN], SK3146_01881 [yesN], SK3146_02151 [yesN], SK3146_02238 [yesN], SK3146_02248 [yesN], SK3146_03909 [yesN], SK3146_04408 [yesN], SK3146_04707 [yesN], SK3146_04886 [yesN], SK3146_05042 [yesN], SK3146_05378 [yesN], SK3146_05434 [yesN], SK3146_05583 [yesN], SK3146_05688 [yesN], SK3146_06087 [yesN], SK3146_06173 [yesN], SK3146_06182 [yesN], SK3146_06471 [yesN], SK3146_06803 [yesN]) (phosphorylation)
* SK3146_03644 [flgM] -| sigD

Genes
* phoR_7 (SK3146_02273): Alkaline phosphatase synthesis sensor protein PhoR [K07636; EC 2.7.13.3]
* phoP_3 (SK3146_02272): Alkaline phosphatase synthesis transcriptional regulatory protein PhoP [K07658]
* phoP_5 (SK3146_05330): Alkaline phosphatase synthesis transcriptional regulatory protein PhoP [K07658]
* phoB (SK3146_05149): Alkaline phosphatase 3 precursor [K01077; EC 3.1.3.1]
* pstS1 (SK3146_02205): Phosphate-binding protein PstS 1 precursor [K02040]
* hag_1 (SK3146_03637): Flagellin [K02406]
* sigD (SK3146_06658): RNA polymerase sigma-D factor [K02405]
* pomA (SK3146_03612): Chemotaxis protein PomA [K02556]
* kdpD (SK3146_04561): Sensor protein KdpD [K07646; EC 2.7.13.3]
* kdpA (SK3146_04558): Potassium-transporting ATPase A chain [K01546]
* kdpB (SK3146_04559): Potassium-transporting ATPase B chain [K01547; EC 7.2.2.6]
* kdpC (SK3146_04560): Potassium-transporting ATPase C chain [K01548]
* SK3146_00417: Tripartite tricarboxylate transporter TctA family protein [K07793]
* SK3146_01440: Tripartite tricarboxylate transporter TctA family protein [K07793]
* SK3146_00418: Tripartite tricarboxylate transporter TctB family protein [K07794]
* SK3146_01441: Tripartite tricarboxylate transporter TctB family protein [K07794]
* SK3146_00419: Tripartite tricarboxylate transporter family receptor [K07795]
* SK3146_01442: Tripartite tricarboxylate transporter family receptor [K07795]
* srrB (SK3146_01120): Sensor protein SrrB [K07651; EC 2.7.13.3]
* srrA_1 (SK3146_00048): Transcriptional regulatory protein SrrA [K07775]
* srrA_3 (SK3146_01121): Transcriptional regulatory protein SrrA [K07775]
* srrA_4 (SK3146_02252): Transcriptional regulatory protein SrrA [K07775]
* ctaA (SK3146_05511): Heme A synthase [K02259; EC 1.17.99.9]
* yycG_2 (SK3146_03780): Sensor histidine kinase YycG [K07652; EC 2.7.13.3]
* yycF_3 (SK3146_03779): Transcriptional regulatory protein YycF [K07668]
* mprA_3 (SK3146_05317): Response regulator MprA [K07669]
* dnaA (SK3146_03744): Chromosomal replication initiator protein DnaA [K02313]
* phoP_4 (SK3146_04475): Alkaline phosphatase synthesis transcriptional regulatory protein PhoP [K11329]
* yxdL_1 (SK3146_01667): ABC transporter ATP-binding protein YxdL [K11635]
* yxdM_1 (SK3146_01668): ABC transporter permease protein YxdM [K11636]
* mprA_1 (SK3146_00161): Response regulator MprA [K14983]
* arlR_2 (SK3146_02140): Response regulator ArlR [K14983]
* phoR_3 (SK3146_00426): Alkaline phosphatase synthesis sensor protein PhoR [K18345; EC 2.7.13.3]
* phoP_1 (SK3146_00427): Alkaline phosphatase synthesis transcriptional regulatory protein PhoP [K18344]
* walR_2 (SK3146_04798): Transcriptional regulatory protein WalR [K18349]
* vanY (SK3146_00284): D-alanyl-D-alanine carboxypeptidase [K07260; EC 3.4.17.14]
* vanYB (SK3146_04547): D-alanyl-D-alanine carboxypeptidase [K07260; EC 3.4.17.14]
* vanW_2 (SK3146_03884): Vancomycin B-type resistance protein VanW [K18346]
* arlS_1 (SK3146_03321): Signal transduction histidine-protein kinase ArlS [K18940; EC 2.7.13.3]
* arlS_2 (SK3146_04576): Signal transduction histidine-protein kinase ArlS [K18940; EC 2.7.13.3]
* arlR_3 (SK3146_04577): Response regulator ArlR [K18941]
* kinA_3 (SK3146_02708): Sporulation kinase A [K02491; EC 2.7.13.3]
* kinE_7 (SK3146_06749): Sporulation kinase E [K02491; EC 2.7.13.3]
* kinA_2 (SK3146_00999): Sporulation kinase A [K07697; EC 2.7.13.3]
* kinE_1 (SK3146_01309): Sporulation kinase E [K07697; EC 2.7.13.3]
* kinE_2 (SK3146_01688): Sporulation kinase E [K07697; EC 2.7.13.3]
* kinE_3 (SK3146_02805): Sporulation kinase E [K07697; EC 2.7.13.3]
* kapB (SK3146_00763): Kinase-associated lipoprotein B precursor [K06347]
* kinE_6 (SK3146_05350): Sporulation kinase E [K13533; EC 2.7.13.3]
* spo0F (SK3146_04117): Sporulation initiation phosphotransferase F [K02490]
* spo0A (SK3146_01206): Stage 0 sporulation protein A [K07699]
* dcuS (SK3146_05198): Sensor histidine kinase DcuS [K11691; EC 2.7.13.3]
* dcuR (SK3146_05197): Transcriptional regulatory protein DcuR [K11692]
* SK3146_03332: NAD-dependent malic enzyme [K00027; EC 1.1.1.38]
* SK3146_05193: NAD-dependent malic enzyme [K00027; EC 1.1.1.38]
* SK3146_02059: putative accessory gene regulator protein [K07813]
* degU_6 (SK3146_05028): Transcriptional regulatory protein DegU [K07689]
* SK3146_03638: hypothetical protein [K03563]
* comP (SK3146_05027): Sensor histidine kinase ComP [K07680; EC 2.7.13.3]
* degS_2 (SK3146_03651): Signal transduction histidine-protein kinase/phosphatase DegS [K07777; EC 2.7.13.3]
* degU_4 (SK3146_03650): Transcriptional regulatory protein DegU [K07692]
* desK (SK3146_04554): Sensor histidine kinase DesK [K07778; EC 2.7.13.3]
* degU_5 (SK3146_04555): Transcriptional regulatory protein DegU [K07693]
* des_3 (SK3146_03931): Fatty acid desaturase [K10255; EC 1.14.19.23, 1.14.19.45]
* liaS_2 (SK3146_02797): Sensor histidine kinase LiaS [K11617; EC 2.7.13.3]
* liaR_1 (SK3146_02796): Transcriptional regulatory protein LiaR [K11618]
* SK3146_02798: hypothetical protein [K11622]
* SK3146_00779: hypothetical protein [K02651]
* SK3146_00783: Putative conjugal transfer protein [K02283; EC 7.4.2.8]
* SK3146_02925: Type II/IV secretion system protein [K02283; EC 7.4.2.8]
* SK3146_04628: Type II/IV secretion system protein [K02283; EC 7.4.2.8]
* SK3146_05699: Type II/IV secretion system protein [K02283; EC 7.4.2.8]
* SK3146_00782: Bacterial type II secretion system protein F domain protein [K12510]
* kinE_5 (SK3146_04124): Sporulation kinase E [K07708; EC 2.7.13.3]
* glnA_1 (SK3146_00607): Glutamine synthetase [K01915; EC 6.3.1.2]
* glnA_2 (SK3146_00818): Glutamine synthetase [K01915; EC 6.3.1.2]
* glnA_3 (SK3146_05322): Glutamine synthetase [K01915; EC 6.3.1.2]
* dctA (SK3146_05192): C4-dicarboxylate transport protein [K11103]
* rpoN1 (SK3146_01420): RNA polymerase sigma-54 factor 1 [K03092]
* cheR2 (SK3146_01076): Chemotaxis protein methyltransferase Cher2 [K00575; EC 2.1.1.80]
* mcpA_1 (SK3146_00311): Methyl-accepting chemotaxis protein McpA [K03406]
* mcpB_1 (SK3146_00877): Methyl-accepting chemotaxis protein McpB [K03406]
* mcpA_2 (SK3146_01646): Methyl-accepting chemotaxis protein McpA [K03406]
* mcpC_1 (SK3146_01690): Methyl-accepting chemotaxis protein McpC [K03406]
* mcpB_2 (SK3146_01903): Methyl-accepting chemotaxis protein McpB [K03406]
* hemAT (SK3146_02168): Heme-based aerotactic transducer HemAT [K03406]
* mcpB_3 (SK3146_02768): Methyl-accepting chemotaxis protein McpB [K03406]
* yoaH (SK3146_03034): Putative methyl-accepting chemotaxis protein YoaH [K03406]
* mcpB_4 (SK3146_03385): Methyl-accepting chemotaxis protein McpB [K03406]
* mcpB_5 (SK3146_03928): Methyl-accepting chemotaxis protein McpB [K03406]
* mcpA_5 (SK3146_04090): Methyl-accepting chemotaxis protein McpA [K03406]
* mcpB_6 (SK3146_04391): Methyl-accepting chemotaxis protein McpB [K03406]
* mcpA_6 (SK3146_04761): Methyl-accepting chemotaxis protein McpA [K03406]
* mcpA_7 (SK3146_05257): Methyl-accepting chemotaxis protein McpA [K03406]
* mcpB_7 (SK3146_06805): Methyl-accepting chemotaxis protein McpB [K03406]
* cheW (SK3146_06654): Chemotaxis protein CheW [K03408]
* cheA (SK3146_06653): Chemotaxis protein CheA [K03407; EC 2.7.13.3]
* cheY_2 (SK3146_03061): Chemotaxis protein CheY [K03413]
* cheY_3 (SK3146_04442): Chemotaxis protein CheY [K03413]
* cheY_5 (SK3146_06643): Chemotaxis protein CheY [K03413]
* cheB (SK3146_06652): Chemotaxis response regulator protein-glutamate methylesterase [K03412; EC 3.1.1.61, 3.5.1.44]
* yiaO (SK3146_02763): 2,3-diketo-L-gulonate-binding periplasmic protein YiaO precursor [K11688]
* dctP (SK3146_05202): C4-dicarboxylate-binding periplasmic protein precursor [K11688]
* siaT_2 (SK3146_02762): Sialic acid TRAP transporter permease protein SiaT [K11689]
* siaT_1 (SK3146_02761): Sialic acid TRAP transporter permease protein SiaT [K11690]
* crp_2 (SK3146_03298): cAMP receptor protein [K10914]
* crp_4 (SK3146_06027): cAMP receptor protein [K10914]
* glnK (SK3146_05006): Sensor histidine kinase GlnK [K07717; EC 2.7.13.3]
* cheY_4 (SK3146_05007): Chemotaxis protein CheY [K07719]
* glsA (SK3146_05357): Glutaminase [K01425; EC 3.5.1.2]
* SK3146_00223: putative sensor-like histidine kinase [K07718; EC 2.7.13.3]
* ypdA_1 (SK3146_00244): Sensor histidine kinase YpdA [K07718; EC 2.7.13.3]
* ypdA_2 (SK3146_00266): Sensor histidine kinase YpdA [K07718; EC 2.7.13.3]
* SK3146_00292: putative sensor-like histidine kinase [K07718; EC 2.7.13.3]
* ypdA_3 (SK3146_00320): Sensor histidine kinase YpdA [K07718; EC 2.7.13.3]
* SK3146_00329: putative sensor-like histidine kinase [K07718; EC 2.7.13.3]
* SK3146_00436: putative sensor-like histidine kinase [K07718; EC 2.7.13.3]
* ypdA_4 (SK3146_00572): Sensor histidine kinase YpdA [K07718; EC 2.7.13.3]
* yehU_2 (SK3146_00622): Sensor histidine kinase YehU [K07718; EC 2.7.13.3]
* yehU_3 (SK3146_00707): Sensor histidine kinase YehU [K07718; EC 2.7.13.3]
* ypdA_5 (SK3146_00886): Sensor histidine kinase YpdA [K07718; EC 2.7.13.3]
* yehU_5 (SK3146_01337): Sensor histidine kinase YehU [K07718; EC 2.7.13.3]
* SK3146_01608: putative sensor-like histidine kinase [K07718; EC 2.7.13.3]
* ypdA_7 (SK3146_01618): Sensor histidine kinase YpdA [K07718; EC 2.7.13.3]
* ypdA_8 (SK3146_01654): Sensor histidine kinase YpdA [K07718; EC 2.7.13.3]
* yehU_6 (SK3146_01806): Sensor histidine kinase YehU [K07718; EC 2.7.13.3]
* ypdA_9 (SK3146_01842): Sensor histidine kinase YpdA [K07718; EC 2.7.13.3]
* ypdA_10 (SK3146_01864): Sensor histidine kinase YpdA [K07718; EC 2.7.13.3]
* SK3146_01882: putative sensor-like histidine kinase [K07718; EC 2.7.13.3]
* yehU_8 (SK3146_02237): Sensor histidine kinase YehU [K07718; EC 2.7.13.3]
* ypdA_11 (SK3146_02249): Sensor histidine kinase YpdA [K07718; EC 2.7.13.3]
* ypdA_12 (SK3146_02627): Sensor histidine kinase YpdA [K07718; EC 2.7.13.3]
* yehU_10 (SK3146_02682): Sensor histidine kinase YehU [K07718; EC 2.7.13.3]
* SK3146_02705: putative sensor-like histidine kinase [K07718; EC 2.7.13.3]
* SK3146_02823: putative sensor-like histidine kinase [K07718; EC 2.7.13.3]
* ypdA_13 (SK3146_03908): Sensor histidine kinase YpdA [K07718; EC 2.7.13.3]
* yehU_12 (SK3146_03940): Sensor histidine kinase YehU [K07718; EC 2.7.13.3]
* ypdA_14 (SK3146_04042): Sensor histidine kinase YpdA [K07718; EC 2.7.13.3]
* ypdA_15 (SK3146_04407): Sensor histidine kinase YpdA [K07718; EC 2.7.13.3]
* SK3146_04429: putative sensor-like histidine kinase [K07718; EC 2.7.13.3]
* ypdA_16 (SK3146_04706): Sensor histidine kinase YpdA [K07718; EC 2.7.13.3]
* ypdA_17 (SK3146_04885): Sensor histidine kinase YpdA [K07718; EC 2.7.13.3]
* yehU_14 (SK3146_04927): Sensor histidine kinase YehU [K07718; EC 2.7.13.3]
* ypdA_18 (SK3146_05043): Sensor histidine kinase YpdA [K07718; EC 2.7.13.3]
* SK3146_05089: putative sensor-like histidine kinase [K07718; EC 2.7.13.3]
* ypdA_19 (SK3146_05336): Sensor histidine kinase YpdA [K07718; EC 2.7.13.3]
* yehU_15 (SK3146_05362): Sensor histidine kinase YehU [K07718; EC 2.7.13.3]
* SK3146_05377: putative sensor-like histidine kinase [K07718; EC 2.7.13.3]
* yehU_16 (SK3146_05435): Sensor histidine kinase YehU [K07718; EC 2.7.13.3]
* yehU_17 (SK3146_05565): Sensor histidine kinase YehU [K07718; EC 2.7.13.3]
* ypdA_20 (SK3146_05582): Sensor histidine kinase YpdA [K07718; EC 2.7.13.3]
* yehU_19 (SK3146_06088): Sensor histidine kinase YehU [K07718; EC 2.7.13.3]
* yehU_20 (SK3146_06181): Sensor histidine kinase YehU [K07718; EC 2.7.13.3]
* yehU_21 (SK3146_06472): Sensor histidine kinase YehU [K07718; EC 2.7.13.3]
* yehU_22 (SK3146_06804): Sensor histidine kinase YehU [K07718; EC 2.7.13.3]
* ypdA_22 (SK3146_06816): Sensor histidine kinase YpdA [K07718; EC 2.7.13.3]
* SK3146_00222: putative response regulatory protein [K07720]
* SK3146_00291: putative response regulatory protein [K07720]
* yesS_3 (SK3146_00319): HTH-type transcriptional regulator YesS [K07720]
* yesS_5 (SK3146_00435): HTH-type transcriptional regulator YesS [K07720]
* cheY_1 (SK3146_00503): Chemotaxis protein CheY [K07720]
* SK3146_00571: putative response regulatory protein [K07720]
* SK3146_00708: putative response regulatory protein [K07720]
* SK3146_00747: putative response regulatory protein [K07720]
* SK3146_01199: putative response regulatory protein [K07720]
* SK3146_01257: putative response regulatory protein [K07720]
* SK3146_01336: putative response regulatory protein [K07720]
* SK3146_01619: putative response regulatory protein [K07720]
* melR_3 (SK3146_01653): Melibiose operon regulatory protein [K07720]
* degU_3 (SK3146_01805): Transcriptional regulatory protein DegU [K07720]
* SK3146_01825: putative response regulatory protein [K07720]
* SK3146_01841: putative response regulatory protein [K07720]
* SK3146_01863: putative response regulatory protein [K07720]
* SK3146_01881: putative response regulatory protein [K07720]
* SK3146_02151: putative response regulatory protein [K07720]
* SK3146_02238: putative response regulatory protein [K07720]
* SK3146_02248: putative response regulatory protein [K07720]
* melR_4 (SK3146_02537): Melibiose operon regulatory protein [K07720]
* yesS_34 (SK3146_02681): HTH-type transcriptional regulator YesS [K07720]
* yesS_38 (SK3146_03011): HTH-type transcriptional regulator YesS [K07720]
* yesS_41 (SK3146_03409): HTH-type transcriptional regulator YesS [K07720]
* SK3146_03909: putative response regulatory protein [K07720]
* uvrY (SK3146_04043): Response regulator UvrY [K07720]
* SK3146_04408: putative response regulatory protein [K07720]
* SK3146_04707: putative response regulatory protein [K07720]
* yesS_51 (SK3146_04862): HTH-type transcriptional regulator YesS [K07720]
* SK3146_04886: putative response regulatory protein [K07720]
* araC_14 (SK3146_04928): Arabinose operon regulatory protein [K07720]
* SK3146_05042: putative response regulatory protein [K07720]
* yesS_52 (SK3146_05090): HTH-type transcriptional regulator YesS [K07720]
* SK3146_05378: putative response regulatory protein [K07720]
* SK3146_05434: putative response regulatory protein [K07720]
* SK3146_05583: putative response regulatory protein [K07720]
* SK3146_05688: putative response regulatory protein [K07720]
* SK3146_06087: putative response regulatory protein [K07720]
* SK3146_06173: putative response regulatory protein [K07720]
* SK3146_06182: putative response regulatory protein [K07720]
* SK3146_06471: putative response regulatory protein [K07720]
* SK3146_06803: putative response regulatory protein [K07720]
* narL (SK3146_06815): putative transcriptional regulatory protein NarL [K07720]
* SK3146_01494: hypothetical protein [K00407]
* cydA (SK3146_01448): Cytochrome bd ubiquinol oxidase subunit 1 [K00425; EC 7.1.1.7]
* ythA (SK3146_02266): Putative cytochrome bd menaquinol oxidase subunit I [K00425; EC 7.1.1.7]
* cydB (SK3146_01447): Cytochrome bd-I ubiquinol oxidase subunit 2 [K00426; EC 7.1.1.7]
* ythB (SK3146_02267): Putative cytochrome bd menaquinol oxidase subunit II [K00426; EC 7.1.1.7]
* mnaA (SK3146_03697): UDP-N-acetylglucosamine 2-epimerase [K01791; EC 5.1.3.14]
* wbpI (SK3146_05931): UDP-2,3-diacetamido-2,3-dideoxy-D-glucuronate 2-epimerase [K01791; EC 5.1.3.14]
* pemA_4 (SK3146_06104): Pectinesterase A precursor [K01051; EC 3.1.1.11]
* SK3146_03644: Anti-sigma-28 factor, FlgM [K02398]
